# Carotenoid biosynthesis - Chloroherpeton thalassium
KEGG pathway cts00906
Organism: Chloroherpeton thalassium (Prokaryotes > Bacteria > Chlorobiota > Chloroherpeton)
The steps and any description are KEGG's general ones. This genome's genes are matched to them by orthology.
Class: Metabolism > Metabolism of terpenoids and polyketides

Lycopene biosynthesis, geranylgeranyl-PP => lycopene (module M00097, partly present)
1. Geranylgeranyl diphosphate => Prephytoene diphosphate. 2 Geranylgeranyl diphosphate <=> Diphosphate + Prephytoene diphosphate (R02065, EC 2.5.1.32). Catalysed by 15-cis-phytoene synthase: Ctha_0240.
2. Prephytoene diphosphate => 15-cis-Phytoene. Prephytoene diphosphate <=> Diphosphate + 15-cis-Phytoene (R04218, EC 2.5.1.32). Catalysed by 15-cis-phytoene synthase: Ctha_0240.
3. 15-cis-Phytoene => 15,9'-dicis-Phytofluene. 15-cis-Phytoene + Plastoquinone <=> 15,9'-dicis-Phytofluene + Plastoquinol (R09653, EC 1.3.5.5). Catalysed by 15-cis-phytoene desaturase: Ctha_1159.
4. 15,9'-dicis-Phytofluene => 9,15,9'-tricis-zeta-Carotene. 15,9'-dicis-Phytofluene + Plastoquinone <=> 9,15,9'-tricis-zeta-Carotene + Plastoquinol (R09654, EC 1.3.5.5). Catalysed by 15-cis-phytoene desaturase: Ctha_1159.
5. 9,15,9'-tricis-zeta-Carotene => 9,9'-dicis-zeta-Carotene. Reaction R09655. No gene is listed for this step.
6. 9,9'-dicis-zeta-Carotene => 7,9,9'-tricis-Neurosporene. 9,9'-dicis-zeta-Carotene + Quinone <=> 7,9,9'-tricis-Neurosporene + Hydroquinone (R09656, EC 1.3.5.6). Catalysed by zeta-carotene desaturase: Ctha_1697.
7. 7,9,9'-tricis-Neurosporene => 7,9,7',9'-tetracis-Lycopene. 7,9,9'-tricis-Neurosporene + Quinone <=> 7,9,7',9'-tetracis-Lycopene + Hydroquinone (R09658, EC 1.3.5.6). Catalysed by zeta-carotene desaturase: Ctha_1697.
8. 7,9,7',9'-tetracis-Lycopene <=> Lycopene (R07512, EC 5.2.1.13). Catalysed by prolycopene isomerase: Ctha_1262.
9. From the product of step 2: 15-cis-Phytoene => all-trans-Phytofluene. Reaction R09692. No gene is listed for this step.
10. all-trans-Phytofluene => all-trans-zeta-Carotene. all-trans-Phytofluene + Acceptor <=> all-trans-zeta-Carotene + Reduced acceptor (R04787, EC 1.3.5.5). Catalysed by 15-cis-phytoene desaturase: Ctha_1159.
11. all-trans-zeta-Carotene => all-trans-Neurosporene. all-trans-zeta-Carotene + Reduced acceptor + Oxygen <=> all-trans-Neurosporene + 2 H2O + Acceptor (R04798, EC 1.3.5.6). Catalysed by zeta-carotene desaturase: Ctha_1697.
12. all-trans-Neurosporene => Lycopene. all-trans-Neurosporene + Reduced acceptor + Oxygen <=> Lycopene + Acceptor + 2 H2O (R04800, EC 1.3.5.6). Catalysed by zeta-carotene desaturase: Ctha_1697.

Zeaxanthin biosynthesis, lycopene => beta-carotene => zeaxanthin (module M01045, partly present)
1. Lycopene <=> gamma-Carotene (R05341, EC 5.5.1.19). Catalysed by lycopene cyclase CruA: Ctha_0083.
2. gamma-Carotene <=> beta-Carotene (R03824, EC 5.5.1.19). Catalysed by lycopene cyclase CruA: Ctha_0083.
3. beta-Carotene => beta-Cryptoxanthin. Reaction R07558. No gene is listed for this step.
4. beta-Cryptoxanthin => Zeaxanthin. Reaction R07559. No gene is listed for this step.

Further reactions
  Lycopene => 1-Hydroxy-1,2-dihydrolycopene. Lycopene + H2O <=> 1-Hydroxy-1,2-dihydrolycopene (R07519, EC 4.2.1.131). Catalysed by carotenoid 1,2-hydratase: Ctha_1182.
  Anhydrorhodovibrin => Rhodovibrin. Anhydrorhodovibrin + H2O <=> Rhodovibrin (R07522, EC 4.2.1.131). Catalysed by carotenoid 1,2-hydratase: Ctha_1182.
  4,4'-Diaponeurosporen-4-al => 4,4'-Diaponeurosporenic acid. 4,4'-Diaponeurosporen-4-al + Reduced acceptor + Oxygen <=> 4,4'-Diaponeurosporenic acid + Acceptor + H2O (R09728, EC 1.2.99.-). Catalysed by diapolycopene oxygenase: Ctha_0974.
  gamma-Carotene => 1'-Hydroxy-gamma-carotene. gamma-Carotene + H2O <=> 1'-Hydroxy-gamma-carotene (R07516, EC 4.2.1.131). Catalysed by carotenoid 1,2-hydratase: Ctha_1182.
  Prephytoene diphosphate => 15-cis-Phytoene. Prephytoene diphosphate <=> all-trans-Phytoene + Diphosphate (R07270, EC 2.5.1.32). Catalysed by 15-cis-phytoene synthase: Ctha_0240.
  15-cis-Phytoene => all-trans-Phytofluene. all-trans-Phytoene + Acceptor <=> all-trans-Phytofluene + Reduced acceptor (R04786, EC 1.3.5.5). Catalysed by 15-cis-phytoene desaturase: Ctha_1159.
  all-trans-Neurosporene => Chloroxanthin. all-trans-Neurosporene + H2O <=> Chloroxanthin (R07532, EC 4.2.1.131). Catalysed by carotenoid 1,2-hydratase: Ctha_1182.
  Spheroidene => Hydroxyspheroidene. Spheroidene + H2O <=> Hydroxyspheroidene (R07536, EC 4.2.1.131). Catalysed by carotenoid 1,2-hydratase: Ctha_1182.
  Spheroidenone => Hydroxyspheroidenone. Spheroidenone + H2O <=> Hydroxyspheroidenone (R07539, EC 4.2.1.131). Catalysed by carotenoid 1,2-hydratase: Ctha_1182.
  3,4-Dihydroanhydrorhodovibrin => 3',4'-Dihydrorhodovibrin. 3,4-Dihydroanhydrorhodovibrin + H2O <=> 3',4'-Dihydrorhodovibrin (R07528, EC 4.2.1.131). Catalysed by carotenoid 1,2-hydratase: Ctha_1182.
  4,4'-Diaponeurosporene => 4,4'-Diaponeurosporenic acid. 4,4'-Diaponeurosporene + 3 Reduced acceptor + 3 Oxygen <=> 4,4'-Diaponeurosporenic acid + 3 Acceptor + 4 H2O (R07654). Catalysed by diapolycopene oxygenase: Ctha_0974.
  4,4'-Diapolycopene => 4,4'-Diapolycopenedial. 4,4'-Diapolycopene + 4 Reduced acceptor + 4 Oxygen <=> 4,4'-Diapolycopenedial + 4 Acceptor + 6 H2O (R09671, EC 1.14.99.44). Catalysed by diapolycopene oxygenase: Ctha_0974.
  Chlorobactene => Hydroxychlorobactene. Chlorobactene + H2O <=> Hydroxychlorobactene (R07543, EC 4.2.1.131). Catalysed by carotenoid 1,2-hydratase: Ctha_1182.
  Hydroxychlorobactene <=> Hydroxychlorobactene glucoside (R07544). Catalysed by chlorobactene glucosyltransferase: Ctha_0577.
  Hydroxychlorobactene glucoside <=> Hydroxychlorobactene glucoside ester (R07545). Catalysed by chlorobactene lauroyltransferase: Ctha_0333.
  1'-Hydroxy-gamma-carotene <=> 1'-Hydroxy-gamma-carotene glucoside (R07546). Catalysed by chlorobactene glucosyltransferase: Ctha_0577.
  1'-Hydroxy-gamma-carotene glucoside <=> 1'-Hydroxy-gamma-carotene glucoside ester (R07547). Catalysed by chlorobactene lauroyltransferase: Ctha_0333.
